A KEGG organism pathway
Organism: Streptococcus sanguinis (Prokaryotes > Bacteria > Bacilli > Streptococcus)
Genes are placed on KEGG's reference pathway by orthology. The organism may not use every step.

Reaction sequence 1 (genes listed for only part of it)
1) L-Aspartate => 4-Phospho-L-aspartate. ATP + L-Aspartate <=> ADP + 4-Phospho-L-aspartate (R00480, EC 2.7.2.4). Catalysed by aspartate kinase: lysC (SSA_1943).
2) 4-Phospho-L-aspartate => L-Aspartate 4-semialdehyde. L-Aspartate 4-semialdehyde + Orthophosphate + NADP+ <=> 4-Phospho-L-aspartate + NADPH + H+ (R02291, EC 1.2.1.11). Catalysed by aspartate-semialdehyde dehydrogenase: asd (SSA_1194).
3) L-Aspartate 4-semialdehyde <=> L-Homoserine. L-Homoserine + NAD+ <=> L-Aspartate 4-semialdehyde + NADH + H+ (R01773, EC 1.1.1.3). Catalysed by homoserine dehydrogenase: hom (SSA_1043). Alternatively: L-Homoserine + NADP+ <=> L-Aspartate 4-semialdehyde + NADPH + H+ (R01775, EC 1.1.1.3). Catalysed by homoserine dehydrogenase: hom.
4) L-Homoserine <=> O-Succinyl-L-homoserine. Succinyl-CoA + L-Homoserine <=> CoA + O-Succinyl-L-homoserine (R01777, EC 2.3.1.46). Catalysed by homoserine O-succinyltransferase/O-acetyltransferase: metA (SSA_1420).
5) O-Succinyl-L-homoserine => L-Cystathionine. O-Succinyl-L-homoserine + L-Cysteine <=> L-Cystathionine + Succinate (R03260, EC 2.5.1.48). Catalysed by cystathionine gamma-synthase: metB (SSA_1737).
6) From the product of step 3: L-Homoserine => O-Phospho-L-homoserine. ATP + L-Homoserine <=> ADP + O-Phospho-L-homoserine (R01771, EC 2.7.1.39). Catalysed by homoserine kinase: thrB (SSA_1044).
7) O-Phospho-L-homoserine => L-Cystathionine. Reaction R13363. No gene is listed for this step.
8) L-Cystathionine => L-Homocysteine. L-Cystathionine + H2O <=> L-Homocysteine + Ammonia + Pyruvate (R01286, EC 4.4.1.13). Catalysed by cysteine-S-conjugate beta-lyase: SSA_1736.
9) L-Homocysteine => L-Methionine. 5-Methyltetrahydropteroyltri-L-glutamate + L-Homocysteine <=> Tetrahydropteroyltri-L-glutamate + L-Methionine (R04405, EC 2.1.1.14). Catalysed by 5-methyltetrahydropteroyltriglutamate--homocysteine methyltransferase: metE (SSA_0416).

Reaction sequence 2
1) L-Serine <=> O-Acetyl-L-serine. L-Serine + Acetyl-CoA <=> O-Acetyl-L-serine + CoA (R00586, EC 2.3.1.30). Catalysed by serine O-acetyltransferase: cysE (SSA_2048).
2) O-Acetyl-L-serine + Hydrogen sulfide => L-Cysteine. O-Acetyl-L-serine + Hydrogen sulfide <=> L-Cysteine + Acetate (R00897, EC 2.5.1.47). Catalysed by cysteine synthase: cysK (SSA_1839).

Reaction sequence 3 (genes listed for only part of it)
1) L-Methionine => S-Adenosyl-L-methionine. Orthophosphate + Diphosphate + S-Adenosyl-L-methionine <=> ATP + L-Methionine + H2O (R00177, EC 2.5.1.6). Catalysed by S-adenosylmethionine synthetase: metK (SSA_1495).
2) S-Adenosyl-L-methionine => S-Adenosyl-L-homocysteine. Reaction R10404. No gene is listed for this step.
3) S-Adenosyl-L-homocysteine => S-Ribosyl-L-homocysteine. S-Adenosyl-L-homocysteine + H2O <=> S-Ribosyl-L-homocysteine + Adenine (R00194, EC 3.2.2.9). Catalysed by adenosylhomocysteine nucleosidase: pfs (SSA_1639).
4) S-Ribosyl-L-homocysteine => L-Homocysteine. S-Ribosyl-L-homocysteine <=> (S)-4,5-Dihydroxypentane-2,3-dione + L-Homocysteine (R01291, EC 4.4.1.21). Catalysed by S-ribosylhomocysteine lyase: luxS (SSA_1853).
5) L-Homocysteine => L-Cystathionine. Reaction R10305. No gene is listed for this step.
6) L-Cystathionine <=> L-Cysteine. Reaction R01001. No gene is listed for this step.

Further reactions
- 5'-Methylthioadenosine => 5-Methylthio-D-ribose. 5'-Methylthioadenosine + H2O <=> Adenine + 5-Methylthio-D-ribose (R01401, EC 3.2.2.9). Catalysed by adenosylhomocysteine nucleosidase: pfs.
- S-Adenosyl-L-methionine => S-Adenosyl-L-homocysteine. S-Adenosyl-L-methionine + DNA cytosine <=> S-Adenosyl-L-homocysteine + 5-Methylcytosine in DNA (R04858, EC 2.1.1.37). Catalysed by DNA (cytosine-5)-methyltransferase 1: SSA_1812.
- Methanethiol => L-Methionine. O-Acetyl-L-homoserine + Methanethiol <=> L-Methionine + Acetate (R00651, EC 2.5.1.49). Catalysed by O-acetylhomoserine (thiol)-lyase: cysD (SSA_0855).
- 5'-Methylthioadenosine => 5'-S-Methyl-5'-thioinosine. 5'-Methylthioadenosine + H2O <=> 5'-S-Methyl-5'-thioinosine + Ammonia (R09660, EC 3.5.4.31). Catalysed by 5-methylthioadenosine/S-adenosylhomocysteine deaminase: SSA_0378.
- L-Homocysteine => L-Methionine. S-Methyl-L-methionine + L-Homocysteine <=> 2 L-Methionine (R11063, EC 2.1.1.10). Catalysed by homocysteine S-methyltransferase: mmuM (SSA_1096).
- S-Inosyl-L-homocysteine => S-Adenosyl-L-homocysteine. S-Adenosyl-L-homocysteine + H2O <=> S-Inosyl-L-homocysteine + Ammonia (R00193, EC 3.5.4.28). Catalysed by 5-methylthioadenosine/S-adenosylhomocysteine deaminase: SSA_0378.
- L-Homoserine => O-Acetyl-L-homoserine. Acetyl-CoA + L-Homoserine <=> CoA + O-Acetyl-L-homoserine (R01776, EC 2.3.1.31). Catalysed by homoserine O-succinyltransferase/O-acetyltransferase: metA.
- O-Acetyl-L-homoserine => L-Homocysteine. O-Acetyl-L-homoserine + Hydrogen sulfide <=> L-Homocysteine + Acetate (R01287, EC 2.5.1.49). Catalysed by O-acetylhomoserine (thiol)-lyase: cysD.
- O-Acetyl-L-homoserine => L-Homocysteine. O-Acetyl-L-homoserine + Thiosulfate + Thioredoxin + H+ <=> L-Homocysteine + Sulfite + Thioredoxin disulfide + Acetate (R02026). Catalysed by cystathionine gamma-synthase: metB; O-acetylhomoserine (thiol)-lyase: cysD.
- O-Acetyl-L-homoserine => L-Cystathionine. O-Acetyl-L-homoserine + L-Cysteine <=> L-Cystathionine + Acetate (R03217, EC 2.5.1.48). Catalysed by cystathionine gamma-synthase: metB.
- O-Succinyl-L-homoserine => 2-Oxobutanoate. O-Succinyl-L-homoserine + H2O <=> 2-Oxobutanoate + Succinate + Ammonia (R00999, EC 2.5.1.48). Catalysed by cystathionine gamma-synthase: metB.
- 2-Oxobutanoate <=> (S)-2-Aminobutanoate. (S)-2-Aminobutanoate + 2-Oxoglutarate <=> 2-Oxobutanoate + L-Glutamate (R10991, EC 2.6.1.42). Catalysed by branched-chain amino acid aminotransferase: ilvE (SSA_1225).
- (S)-2-Aminobutanoate => gamma-L-Glutamyl-L-2-aminobutyrate. ATP + L-Glutamate + (S)-2-Aminobutanoate <=> ADP + Orthophosphate + gamma-L-Glutamyl-L-2-aminobutyrate (R10993, EC 6.3.2.2). Catalysed by glutamate---cysteine ligase: SSA_2186.
- O-Succinyl-L-homoserine => L-Homocysteine. O-Succinyl-L-homoserine + Hydrogen sulfide <=> L-Homocysteine + Succinate (R01288, EC 2.5.1.48). Catalysed by cystathionine gamma-synthase: metB.
- L-Cysteine <=> Pyruvate. L-Cysteine + H2O <=> Hydrogen sulfide + Pyruvate + Ammonia (R00782, EC 4.4.1.13). Catalysed by cysteine-S-conjugate beta-lyase: SSA_1736.
- Mercaptopyruvate => 3-Mercaptolactate. 3-Mercaptolactate + NAD+ <=> Mercaptopyruvate + NADH + H+ (R03104, EC 1.1.1.27). Catalysed by L-lactate dehydrogenase: ldh (SSA_1221).
- L-Cysteine <=> D-Cysteine (R00903, EC 5.1.1.10). Catalysed by amino-acid racemase: SSA_0042.
- L-Cystine => Thiocysteine. L-Cystine + H2O <=> Pyruvate + Ammonia + Thiocysteine (R02408, EC 4.4.1.13). Catalysed by cysteine-S-conjugate beta-lyase: SSA_1736.
- L-Serine => Dehydroalanine. L-Serine <=> Dehydroalanine + H2O (R00590, EC 4.3.1.17). Catalysed by L-serine dehydratase: sdaB (SSA_2361), sdaA (SSA_2362).
- O-Phospho-L-serine <=> 3-Phosphonooxypyruvate. O-Phospho-L-serine + 2-Oxoglutarate <=> 3-Phosphonooxypyruvate + L-Glutamate (R04173, EC 2.6.1.52). Catalysed by phosphoserine aminotransferase: serC (SSA_1715).
- 3-Phosphonooxypyruvate <=> 3-Phospho-D-glycerate. 3-Phospho-D-glycerate + NAD+ <=> 3-Phosphonooxypyruvate + NADH + H+ (R01513, EC 1.1.1.95). Catalysed by D-3-phosphoglycerate dehydrogenase / 2-oxoglutarate reductase: serA (SSA_1713).
- O-Phospho-L-serine => L-Cysteine. O-Phospho-L-serine + Hydrogen sulfide <=> L-Cysteine + Orthophosphate (R07274, EC 2.5.1.47). Catalysed by cysteine synthase: cysK.
- L-Methionine S-oxide => L-Methionine. L-Methionine + Thioredoxin disulfide + H2O <=> L-Methionine S-oxide + Thioredoxin (R02025, EC 1.8.4.14). Catalysed by L-methionine (R)-S-oxide reductase: SSA_0996.

Compounds on the reference map, across all species
S-Adenosyl-L-methionine; S-Adenosyl-L-homocysteine; Pyruvate; L-Alanine; L-Aspartate; Glutathione; Sulfate; L-Serine; L-Methionine; Sulfite; L-Cysteine; 2-Oxobutanoate; L-Homocysteine; 5'-Methylthioadenosine; 3-Phospho-D-glycerate; L-Homoserine; Hydrogen sulfide; Methanethiol; L-Aspartate 4-semialdehyde; L-Cystine; L-Cysteate; 3-Sulfino-L-alanine; D-Cysteine; Mercaptopyruvate; O-Acetyl-L-serine; O-Phospho-L-serine; O-Acetyl-L-homoserine; O-Phospho-L-homoserine; O-Succinyl-L-homoserine; S-Adenosylmethioninamine; 4-Methylthio-2-oxobutanoic acid; 1-Aminocyclopropane-1-carboxylate; L-Homocystine; Thiocysteine; Dehydroalanine; L-Cystathionine; (S)-2-Aminobutanoate; L-Methionine S-oxide; 4-Phospho-L-aspartate; 5-Methylthio-D-ribose; N-Formylmethionine; 3-Phosphonooxypyruvate; S-Inosyl-L-homocysteine; S-Ribosyl-L-homocysteine; S-Methyl-5-thio-D-ribose 1-phosphate; S-Methyl-5-thio-D-ribulose 1-phosphate; Nicotianamine; Aminoacyl-L-methionine; S-Glutathionyl-L-cysteine; 3-Sulfinylpyruvate; 3-Sulfopyruvate; 3-Mercaptolactate; S-Sulfo-L-cysteine; Ethylene; 3-(Methylthio)propanoate; Sulfur dioxide; 1-Deoxy-D-xylulose 5-phosphate; HSO3-; (S)-3-Sulfolactate; (2R)-3-Sulfolactate; 1,2-Dihydroxy-5-(methylthio)pent-1-en-3-one; 2,3-Diketo-5-methylthiopentyl-1-phosphate; 2-Hydroxy-3-keto-5-methylthiopentenyl-1-phosphate; N-Acyl-L-homoserine lactone; 5'-S-Methyl-5'-thioinosine; gamma-L-Glutamyl-L-2-aminobutyrate; Ophthalmate; S-Methyl-1-thio-D-xylulose 5-phosphate

This pathway is Cysteine and methionine metabolism - Streptococcus sanguinis.
KEGG pathway ssa00270
Class: Metabolism > Amino acid metabolism

Cysteine and methionine are sulfur-containing amino acids. Cysteine is synthesized from serine through different pathways in different organism groups. In bacteria and plants, cysteine is converted from serine (via acetylserine) by transfer of hydrogen sulfide. In animals, methionine-derived homocysteine is used as sulfur source and its condensation product with serine (cystathionine) is converted to cysteine. Cysteine is metabolized to pyruvate in multiple routes. Methionine is an essential amino acid, which animals cannot synthesize. In bacteria and plants, methionine is synthesized from aspartate. S-Adenosylmethionine (SAM), synthesized from methionine and ATP, is a methyl group donor in many important transfer reactions including DNA methylation for regulation of gene expression. SAM may also be used to regenerate methionine in the methionine salvage pathway.

Modules complete in this genome
- Cysteine biosynthesis, serine => cysteine (M00021)
- Methionine biosynthesis, aspartate => homoserine => methionine (M00017)

Related pathways
- Glycolysis / Gluconeogenesis; Alanine, aspartate and glutamate metabolism; Glycine, serine and threonine metabolism; Valine, leucine and isoleucine biosynthesis; Taurine and hypotaurine metabolism; Glutathione metabolism; Pyruvate metabolism; Propanoate metabolism; Pantothenate and CoA biosynthesis; Terpenoid backbone biosynthesis; Sulfur metabolism
